Carbapenem biosynthesis - Rhizobium phaseoli
KEGG pathway rpha00332
Organism: Rhizobium phaseoli (Prokaryotes > Bacteria > Alphaproteobacteria > Rhizobium)
Derived from the reference map by orthology, which does not show that the pathway is active here.
Class: Metabolism > Biosynthesis of other secondary metabolites

Reactions
- L-Glutamate => L-Glutamyl 5-phosphate. ATP + L-Glutamate <=> ADP + L-Glutamyl 5-phosphate (R00239, EC 2.7.2.11). Catalysed by glutamate 5-kinase: proB (AMC79_CH04290).
- L-Glutamyl 5-phosphate => L-Glutamate 5-semialdehyde. L-Glutamate 5-semialdehyde + Orthophosphate + NADP+ <=> L-Glutamyl 5-phosphate + NADPH + H+ (R03313, EC 1.2.1.41). Catalysed by glutamate-5-semialdehyde dehydrogenase: proA (AMC79_CH04291).
